Pathway: Mismatch repair - Terrisporobacter glycolicus
KEGG pathway tgc03430
Organism: Terrisporobacter glycolicus (Prokaryotes > Bacteria > Clostridia > Terrisporobacter)
Derived from the reference map by orthology, which does not show that the pathway is active here.
Only part of this genome's gene assignments is listed here.
Class: Genetic Information Processing > Replication and repair

DNA mismatch repair (MMR) is a highly conserved biological pathway that plays a key role in maintaining genomic stability. MMR corrects DNA mismatches generated during DNA replication, thereby preventing mutations from becoming permanent in dividing cells. MMR also suppresses homologous recombination and was recently shown to play a role in DNA damage signaling. Defects in MMR are associated with genome-wide instability, predisposition to certain types of cancer including HNPCC, resistance to certain chemotherapeutic agents, and abnormalities in meiosis and sterility in mammalian systems. The Escherichia coli MMR pathway has been extensively studied and is well characterized. In E. coli, the mismatch-activated MutS-MutL-ATP complex licenses MutH to incise the nearest unmethylated GATC sequence. UvrD and an exonuclease generate a gap. This gap is filled by pol III and DNA ligase. The GATC sites are then methylated by Dam. Several human MMR proteins have been identified based on their homology to E. coli MMR proteins. These include human homologs of MutS and MutL. Although E. coli MutS and MutL proteins are homodimers, human MutS and MutL homologs are heterodimers. The role of hemimethylated dGATC sites as a signal for strand discrimination is not conserved from E. coli to human. Human MMR is presumed to be nick-directed in vivo, and is thought to discriminate daughter and template strands using a strand-specific nick.

## Genes
* ligA (L0P85_00780): NAD-dependent DNA ligase LigA [K01972; EC 6.5.1.2]
* L0P85_00665: DNA polymerase III subunit alpha [K02337; EC 2.7.7.7]
* dnaN (L0P85_18380): DNA polymerase III subunit beta [K02338; EC 2.7.7.7]
* holA (L0P85_14610): DNA polymerase III subunit delta [K02340; EC 2.7.7.7]
* L0P85_00015: AAA family ATPase [K02341; EC 2.7.7.7]
* L0P85_04940: 3'-5' exoribonuclease [K02342; EC 2.7.7.7]
* L0P85_05200: 3'-5' exonuclease [K02342; EC 2.7.7.7]
* dnaX (L0P85_18535): DNA polymerase III subunit gamma/tau [K02343; EC 2.7.7.7]
* mutS (L0P85_09805): DNA mismatch repair protein MutS [K03555]
* xseA (L0P85_13150): exodeoxyribonuclease VII large subunit [K03601; EC 3.1.11.6]
* xseB (L0P85_13145): exodeoxyribonuclease VII small subunit [K03602; EC 3.1.11.6]
* pcrA (L0P85_00510): DNA helicase PcrA [K03657; EC 5.6.2.4]
* L0P85_09535: AAA family ATPase [K03657; EC 5.6.2.4]
* L0P85_15865: ATP-dependent helicase [K03657; EC 5.6.2.4]
* L0P85_16795: ATP-dependent helicase [K03657; EC 5.6.2.4]
* L0P85_12520: PolC-type DNA polymerase III [K03763; EC 2.7.7.7]
* recJ (L0P85_16525): single-stranded-DNA-specific exonuclease [K07462; EC 3.1.-.-]
